Organism: Streptomyces glebosus. Proteins placed by automatic annotation (unreviewed entries).

Sub-pathway: UDP-alpha-D-glucuronate from UDP-alpha-D-glucose
Step 1 of 1: UDP-glucose 6-dehydrogenase (EC 1.1.1.22). Genes: Sgleb_45700 (A0A640SYC8)
  UDP-alpha-D-glucose + 2 NAD(+) + H2O = UDP-alpha-D-glucuronate + 2 NADH + 3 H(+) [RHEA:23596]

Pathway: UDP-alpha-D-glucuronate biosynthesis (nucleotide-sugar biosynthesis) in Streptomyces glebosus.
